4-hydroxybenzoate biosynthesis II (bacteria)

Organism: Chromochloris zofingiensis
Source: CzofingiensisCyc enzyme list, placed on PMN pathways by enzyme name (computationally predicted pathway/genome database)

Reaction steps:
1. chorismate => 4-hydroxybenzoate + pyruvate (EC 4.1.3.40; CHORPYRLY-RXN)
   enzyme: chorismate lyase, encoded by Cz10g28290

Genes (1): Cz10g28290

Identifier: PWY-5755
Synonyms: p-hydroxybenzoate biosynthesis II
Pathway class: 4-Hydroxybenzoate Biosynthesis
Linked pathways: 4-hydroxybenzoate -> ubiquinol-8 biosynthesis (early decarboxylation)
Evidence in the reference record: experimental
